Cytoskeleton organisation > actin and tubulin folding > post-CCT Tubulin folding pathway > TFC tubulin folding cofactors > cofactor (TFC-C)
Cenchrus purpureus, MapMan bin assignment (PLAZA 5.0)

Identifier: 20.3.3.1.3
Parent bin: Cytoskeleton organisation > actin and tubulin folding > post-CCT Tubulin folding pathway > TFC tubulin folding cofactors

Genes assigned to this bin (6):
- GWHGAORA024018
- GWHGAORA025354
- GWHGAORA025395
- GWHGAORA059425
- GWHGAORA060852
- GWHGAORA060917
